MapMan bin: amino acid metabolism > synthesis > branched chain group > common > ketol-acid reductoisomerase;amino acid metabolism
Species: Chlamydomonas reinhardtii
Database: MapMan bin assignment (MapMan 3, JGI v5.5)
Parent bin: amino acid metabolism > synthesis > branched chain group > common
Child terms with annotated genes: amino acid metabolism > synthesis > branched chain group > common > ketol-acid reductoisomerase;amino acid metabolism > synthesis (1)

amino acid metabolism > synthesis > branched chain group > common > ketol-acid reductoisomerase;amino acid metabolism > synthesis (1):
CHLRE_10g434750v5
